# Chromatin organisation > DNA methylation > ROS1-mediated DNA demethylation > ROS1-recruitment complex > transposon-derived factor HDP1

Organism: Lotus japonicus
Source: MapMan bin assignment (MapMan store resource 543)

Genes assigned to this bin (1):
- lotjagi6g1v0160300

Identifier: 12.5.3.2.4
Parent bin: Chromatin organisation > DNA methylation > ROS1-mediated DNA demethylation > ROS1-recruitment complex
